Organism: Canis familiaris

Inferred computationally, by protein orthology, from the curated human pathway; names of forms and residue numbers follow that pathway's proteins.

Steps in order:

Step 1: GTSE1 binds TP53
Reaction: phospho-GTSE1 {O-phospho-L-serine at 435} + PolyUb-TP53 Tetramer → p-S435-GTSE1:PolyUb-TP53 Tetramer
Compartment: nucleoplasm
Where:
  PolyUb-TP53 Tetramer = complex of 4 PolyUb-TP53
  PolyUb-TP53: with ubiquitinylated lysine
  p-S435-GTSE1:PolyUb-TP53 Tetramer = complex of phospho-GTSE1 {O-phospho-L-serine at 435}, PolyUb-TP53 Tetramer
PMID: 14707141, 12750368
Follows, from another pathway: MDM2 ubiquitinates TP53; GTSE1 translocates to the nucleus
Next: step 2

Step 2: GTSE1 promotes translocation of TP53 to the cytosol
Reaction: p-S435-GTSE1:PolyUb-TP53 Tetramer [nucleoplasm] → p-S435-GTSE1:PolyUb-TP53 Tetramer [cytosol]
PMID: 14707141
Next: step 3

Step 3: GTSE1 facilitates proteasome-mediated degradation of TP53
Reaction: p-S435-GTSE1:PolyUb-TP53 Tetramer → phospho-GTSE1 {O-phospho-L-serine at 435} + ubiquitin
Compartment: cytosol
Catalyst: 26S proteasome, endopeptidase activity
Where:
  ubiquitin = any of RPS27A(1-76) homologue A0A8I3NUE4, UBA52(1-76) homologue A0A8I3PFZ3, RPS27A(1-76), UBA52(1-76)
  26S proteasome = complex of 19S regulatory particle, 20S core particle
  19S regulatory particle = complex of 19S RP lid, 19S RP base
  19S RP lid = complex of 19S RP lid particle 2, PSMD8
  19S RP lid particle 2 = complex of 19S RP Lid Module 1, 19S RP lid particle 3
  19S RP Lid Module 1 = complex of PSMD7:PSMD12:PSMD13:PSMD14, PSMD11
  PSMD7:PSMD12:PSMD13:PSMD14 = complex of Ghost homologue of PSMD14, PSMD7, PSMD13, PSMD12
  19S RP lid particle 3 = complex of PSMD6, Ghost homologue of SEM1, PSMD3
  19S RP base = complex of PSMC2:PSMC1:PSMD2, PSMC4:PSMC5, PSMD1, ADRM1, PSMC3:PSMC6
  PSMC2:PSMC1:PSMD2 = complex of PSMD2, PSMC2:PSMC1
  PSMC2:PSMC1 = complex of PSMC2, Homologues of PSMC1
  Homologues of PSMC1 = any of PSMC1, A0A8I3P6M7
  PSMC4:PSMC5 = complex of PSMC5, PSMC4
  PSMC3:PSMC6 = complex of PSMC6, PSMC3
  20S core particle = complex of 2 20S CP inner ring, 2 20S CP outer ring
  20S CP inner ring = complex of PSMB7(44-277), PSMB1(29-241), PSMB3, PSMB6(35-239), Ghost homologue of PSMB4, PSMB5(60-263), PSMB2
  20S CP outer ring = complex of PSMA5, PSMA2, PSMA1, Homologues of PSMA6, PSMA7, PSMA4, PSMA3
  Homologues of PSMA6 = any of PSMA6 (LOC100686569), A0A8I3PJW0
PMID: 14707141, 12750368

Genes (sub-pathways included) (129): A0A8I3NMS6, A0A8I3NUE4, A0A8I3NWA6, A0A8I3P6M7, A0A8I3PFZ3, A0A8I3PGB2, A0A8I3PJW0, ABRAXAS1, ADRM1, ATM, ATR, ATRIP, BABAM1, BABAM2, BARD1, BLM, BRCA1, BRIP1, CCNA1, CCNA2, CCNB1, CCNB2, CDC25A, CDC25C, CDC45, CDC6, CDC7, CDK1, CDK2, CHEK1, CHEK2, CLSPN, DNA2, EXO1, FUNDC2, GTSE1, H2AX, H2BC10, H2BC15, H2BC2, H2BC21, H2BC26, H2BC27, H2BC3, H3C4, HERC2, HUS1, KAT5, LOC100686569, LOC119867697, LOC119868036, LOC119877459, LOC119877539, LOC119877881, LOC119877882, MCM2, MCM3, MCM4, MCM5, MCM6, MCM7, MCM8, MDC1, MRE11, NBN, NSD2, ORC1, ORC2, ORC3, ORC4, ORC5, ORC6, PIAS4, PKMYT1, PSMA1, PSMA2, PSMA3, PSMA4, PSMA5, PSMA7, PSMB1, PSMB2, PSMB3, PSMB5, PSMB6, PSMB7, PSMC1, PSMC2, PSMC3, PSMC4, PSMC5, PSMC6, PSMD1, PSMD11, PSMD12, PSMD13, PSMD2, PSMD3, PSMD6, PSMD7, PSMD8, RAD1, RAD17, RAD50, RAD9A, RBBP8, RFC2, RFC3, RFC4, RFC5, RHNO1, RMI2, RNF168, RPA1, RPA2, RPA3, RPS27A, TOP3A, TOPBP1, TP53, TP53BP1, UBA52, UIMC1, WEE1, WRN, YWHAE, YWHAH, YWHAQ, YWHAZ

Pathway: G2/M Checkpoints
Reactome R-CFA-69481

Part of: Cell Cycle Checkpoints
Sub-pathways:
- Activation of ATR in response to replication stress
- G2/M DNA damage checkpoint
- G2/M DNA replication checkpoint